GDP-alpha-D-mannose biosynthesis in Fulvimonas soli

Class: Nucleotide-sugar biosynthesis. Proteins placed by automatic annotation (unreviewed entries).

Sub-pathway: GDP-alpha-D-mannose from alpha-D-mannose 1-phosphate (GTP route)
Step 1 of 1: mannose-1-phosphate guanylyltransferase (EC 2.7.7.13). Genes: C7456_10824 (A0A316HZ97)
  alpha-D-mannose 1-phosphate + GTP + H(+) = GDP-alpha-D-mannose + diphosphate [RHEA:15229]
